LPS lipid A biosynthesis in Desulforhopalus singaporensis

Class: Bacterial outer membrane biogenesis. Proteins placed by automatic annotation (unreviewed entries).

Member: UDP-3-O-(3-hydroxymyristoyl)glucosamine N-acyltransferase (EC 2.3.1.191). Genes: lpxD (SAMN05660330_01545, A0A1H0P2P2)
  a UDP-3-O-[(3R)-3-hydroxyacyl]-alpha-D-glucosamine + a (3R)-hydroxyacyl-[ACP] = a UDP-2-N,3-O-bis[(3R)-3-hydroxyacyl]-alpha-D-glucosamine + holo-[ACP] + H(+) [RHEA:53836]
Member: lipid-A-disaccharide synthase (EC 2.4.1.182). Genes: lpxB (SAMN05660330_01692, A0A1H0PJ21)
  a lipid X + a UDP-2-N,3-O-bis[(3R)-3-hydroxyacyl]-alpha-D-glucosamine = a lipid A disaccharide + UDP + H(+) [RHEA:67828]
